# Bacteroides hominis Tbg-245

Carbohydrate-active enzymes of this genome, by CAZy family (locus or protein name [GenBank protein]).
Taxonomy ID: 2763023
Lineage: cellular organisms; Bacteria; Pseudomonadati; FCB group; Bacteroidota/Chlorobiota group; Bacteroidota; Bacteroidia; Bacteroidales; Bacteroidaceae; Bacteroides
Glycoside Hydrolases (GH) in 142 proteins; GlycosylTransferases (GT) in 102 proteins; Polysaccharide Lyases (PL) in 3 proteins; Carbohydrate Esterases (CE) in 6 proteins; Carbohydrate-Binding Modules (CBM) in 26 proteins

GH2
  R3O81_019680 [XUP39986.1]
  R3O81_008650 [XUP42117.1]
  R3O81_014560 [XUP39036.1]
  R3O81_020355 [XUP40109.1]
  R3O81_012445 [XUP38647.1]
  R3O81_007695 [XUP41939.1]
  R3O81_000285 [XUP40579.1]
  R3O81_005795 [XUP41592.1]
  R3O81_005990 (Lacz4) [XUP41630.1]
  R3O81_012785 (GalB) [XUP38712.1]
  R3O81_004660 [XUP41380.1]
  R3O81_010710 [XUP42505.1]
  R3O81_012800 [XUP38715.1]
  R3O81_005815 [XUP41596.1]
  R3O81_012760 [XUP38707.1]
  R3O81_005190 [XUP41479.1]
  R3O81_008625 [XUP42112.1]
GH2+CBM32
  R3O81_007125 [XUP41834.1]
  R3O81_013895 [XUP38914.1]
GH3
  R3O81_008220 [XUP42035.1]
  R3O81_003225 (BglX) [XUP41113.1]
  R3O81_006855 [XUP41787.1]
  R3O81_006850 [XUP41786.1]
  R3O81_006045 (BglX) [XUP41641.1]
  R3O81_008180 [XUP42028.1]
  R3O81_008670 [XUP42121.1]
GH5
  R3O81_008215 [XUP42034.1]
GH9+CEnc
  R3O81_020385 [XUP40115.1]
GH13
  R3O81_015410 [XUP39192.1]
  R3O81_019935 [XUP40034.1]
  R3O81_019420 [XUP42725.1]
  R3O81_019760 (PulA) [XUP40001.1]
GH16
  R3O81_019830 [XUP40013.1]
  R3O81_003475 [XUP41157.1]
  R3O81_012085 [XUP38582.1]
  R3O81_003070 [XUP41084.1]
GH18
  R3O81_010880 [XUP42537.1]
  R3O81_021620 [XUP40340.1]
GH20
  R3O81_005995 [XUP41631.1]
  R3O81_012745 [XUP38704.1]
  R3O81_012775 [XUP38710.1]
  R3O81_014665 [XUP39056.1]
  R3O81_007715 [XUP41943.1]
  R3O81_016915 [XUP39466.1]
  R3O81_019700 [XUP39990.1]
  R3O81_019735 [XUP39997.1]
  R3O81_019685 [XUP39987.1]
  R3O81_022575 [XUP40521.1]
  R3O81_012765 [XUP38708.1]
  R3O81_009110 [XUP42204.1]
GH23
  R3O81_021400 [XUP40299.1]
  R3O81_019355 [XUP39927.1]
GH23+CBM50
  R3O81_007860 [XUP41969.1]
GH24
  R3O81_004460 [XUP41343.1]
GH25
  R3O81_018865 [XUP39833.1]
GH26
  R3O81_008245 [XUP42040.1]
  R3O81_008210 [XUP42033.1]
GH27
  R3O81_003330 [XUP41131.1]
  R3O81_011625 [XUP38492.1]
GH27+CBM35
  R3O81_005565 [XUP41548.1]
GH29
  R3O81_022470 [XUP40501.1]
  R3O81_012705 [XUP42674.1]
  R3O81_008405 [XUP42070.1]
  R3O81_020330 [XUP40104.1]
  R3O81_008435 [XUP42075.1]
  R3O81_019675 [XUP39985.1]
  R3O81_004655 [XUP41379.1]
  R3O81_007690 [XUP41938.1]
  R3O81_020555 [XUP40145.1]
GH31
  R3O81_011210 [XUP38415.1]
  R3O81_009835 [XUP42344.1]
  R3O81_006795 [XUP41776.1]
GH31+CBM32
  R3O81_009585 [XUP42296.1]
GH32
  R3O81_020200 [XUP40081.1]
  R3O81_004070 [XUP41266.1]
GH35
  R3O81_007130 [XUP41835.1]
  R3O81_000895 [XUP40691.1]
GH35+CBM32
  R3O81_000280 [XUP40578.1]
GH36
  R3O81_005590 [XUP41553.1]
  R3O81_008400 [XUP42069.1]
GH38
  R3O81_005825 [XUP41598.1]
GH43
  R3O81_005900 [XUP41612.1]
  R3O81_009845 [XUP42346.1]
  R3O81_022330 [XUP40474.1]
  R3O81_005810 [XUP41595.1]
  R3O81_005785 [XUP41590.1]
  R3O81_003205 [XUP41109.1]
  R3O81_005850 [XUP41603.1]
GH43+CBM91
  R3O81_007135 [XUP41836.1]
GH57
  R3O81_008955 [XUP42176.1]
GH65
  R3O81_020050 [XUP42734.1]
GH73
  R3O81_017790 [XUP39630.1]
  R3O81_010260 [XUP42422.1]
GH73+CBM50
  R3O81_011665 [XUP38500.1]
GH76
  R3O81_005790 [XUP41591.1]
  R3O81_005870 [XUP41606.1]
GH84
  R3O81_000925 [XUP40694.1]
GH88
  R3O81_006005 [XUP41633.1]
GH89
  R3O81_007400 [XUP41883.1]
GH92
  R3O81_000230 [XUP40569.1]
  R3O81_012780 [XUP38711.1]
  R3O81_005885 [XUP41609.1]
  R3O81_007800 [XUP41958.1]
  R3O81_020525 [XUP40139.1]
  R3O81_007795 [XUP41957.1]
  R3O81_007660 [XUP41932.1]
  R3O81_007815 [XUP41961.1]
GH95
  R3O81_008645 [XUP42116.1]
  R3O81_007105 [XUP41830.1]
  R3O81_004250 [XUP41301.1]
  R3O81_003630 [XUP41186.1]
GH97
  R3O81_010855 [XUP42533.1]
  R3O81_020315 (fragment) [XUP40101.1]
  R3O81_009645 [XUP42308.1]
  R3O81_000755 [XUP40665.1]
GH109
  R3O81_008735 [XUP42134.1]
  R3O81_008635 [XUP42114.1]
GH110
  R3O81_003615 [XUP41183.1]
  R3O81_008595 (GlaB) [XUP42107.1]
GH115
  R3O81_006955 [XUP41804.1]
GH120
  R3O81_007120 [XUP41833.1]
GH123
  R3O81_002805 [XUP41037.1]
GH125
  R3O81_005890 [XUP41610.1]
GH127
  R3O81_005935 [XUP41619.1]
  R3O81_003305 [XUP41127.1]
  R3O81_003255 [XUP41117.1]
GH130
  R3O81_010900 [XUP42541.1]
  R3O81_008250 [XUP42041.1]
GH133
  R3O81_008945 [XUP42174.1]
GH144
  R3O81_006040 [XUP41640.1]
  R3O81_003210 [XUP41110.1]
GH154
  R3O81_005985 [XUP41629.1]
GH171
  R3O81_006185 [XUP41667.1]
  R3O81_006225 [XUP41675.1]
GH172
  R3O81_004010 [XUP41254.1]
  R3O81_002865 [XUP41048.1]
GH181
  R3O81_018870 [XUP42720.1]
GT1
  R3O81_019240 [XUP39904.1]
GT2
  R3O81_018245 [XUP39718.1]
  R3O81_005375 [XUP41512.1]
  R3O81_000365 [XUP40595.1]
  R3O81_019445 [XUP39942.1]
  R3O81_014260 [XUP38983.1]
  R3O81_009425 [XUP42266.1]
  R3O81_018220 [XUP39713.1]
  R3O81_014180 [XUP42686.1]
  R3O81_014255 [XUP38982.1]
  R3O81_008060 (fragment) [XUP42006.1]
  R3O81_011915 [XUP38548.1]
  R3O81_021795 [XUP42747.1]
  R3O81_003890 [XUP42614.1]
  R3O81_006205 [XUP41671.1]
  R3O81_020895 [XUP40202.1]
  R3O81_017635 [XUP39599.1]
  R3O81_011430 [XUP38456.1]
  R3O81_019480 [XUP39949.1]
  R3O81_005350 [XUP41508.1]
  R3O81_011900 [XUP38545.1]
  R3O81_016625 [XUP39411.1]
  R3O81_001330 [XUP40767.1]
  R3O81_020660 [XUP40164.1]
  R3O81_008055 (fragment) [XUP42645.1]
  R3O81_005355 [XUP41509.1]
  R3O81_018225 [XUP39714.1]
  R3O81_000045 [XUP40536.1]
  R3O81_011425 [XUP38455.1]
  R3O81_019455 (fragment) [XUP39944.1]
  R3O81_016605 [XUP39407.1]
  R3O81_019005 [XUP39859.1]
  R3O81_006465 [XUP41717.1]
  R3O81_013160 (fragment) [XUP38779.1]
  R3O81_000445 (fragment) [XUP40611.1]
  R3O81_021810 [XUP40376.1]
  R3O81_014175 [XUP38967.1]
  R3O81_005385 [XUP41514.1]
  R3O81_016610 [XUP39408.1]
  R3O81_001015 [XUP40711.1]
  R3O81_021820 [XUP40378.1]
  R3O81_013155 (fragment) [XUP38778.1]
GT3
  R3O81_017355 [XUP39549.1]
GT4
  R3O81_000370 [XUP40596.1]
  R3O81_019470 (fragment) [XUP39947.1]
  R3O81_013175 [XUP38782.1]
  R3O81_008095 [XUP42012.1]
  R3O81_020515 [XUP40137.1]
  R3O81_014190 [XUP38969.1]
  R3O81_000415 [XUP40605.1]
  R3O81_014250 [XUP38981.1]
  R3O81_008075 (fragment) [XUP42009.1]
  R3O81_003855 [XUP41231.1]
  R3O81_001345 [XUP40770.1]
  R3O81_005380 [XUP41513.1]
  R3O81_003385 [XUP41142.1]
  R3O81_016585 [XUP39403.1]
  R3O81_003865 [XUP41233.1]
  R3O81_008080 [XUP42010.1]
  R3O81_003885 [XUP41237.1]
  R3O81_009410 [XUP42263.1]
  R3O81_008950 [XUP42175.1]
  R3O81_011925 [XUP38550.1]
  R3O81_021815 [XUP40377.1]
  R3O81_018260 [XUP39721.1]
  R3O81_011920 [XUP38549.1]
  R3O81_013195 [XUP38786.1]
  R3O81_018275 [XUP39724.1]
  R3O81_009420 [XUP42265.1]
  R3O81_001055 [XUP40719.1]
  R3O81_019485 [XUP39950.1]
GT5
  R3O81_008965 (fragment) [XUP42178.1]
GT8
  R3O81_005370 [XUP41511.1]
GT10
  R3O81_001020 [XUP40712.1]
GT11
  R3O81_016615 [XUP39409.1]
GT19
  R3O81_007885 (LpxB) [XUP41974.1]
GT26
  R3O81_018280 [XUP39725.1]
GT28
  R3O81_005675 (MurG) [XUP41569.1]
GT30
  R3O81_002785 [XUP41033.1]
GT32
  R3O81_021800 [XUP40374.1]
  R3O81_013170 [XUP38781.1]
GT35
  R3O81_017350 [XUP39548.1]
GT51
  R3O81_006785 [XUP41775.1]
  R3O81_015330 [XUP39179.1]
  R3O81_013950 (MtgA) [XUP38925.1]
  R3O81_011290 (PbpC) [XUP38431.1]
GT101
  R3O81_014185 [XUP38968.1]
GT119
  R3O81_005680 [XUP41570.1]
  R3O81_001285 (RodA) [XUP40758.1]
GT121
  R3O81_019110 [XUP39880.1]
GT122
  R3O81_008065 [XUP42007.1]
  R3O81_019465 [XUP39946.1]
  R3O81_013165 [XUP38780.1]
  R3O81_011415 [XUP38453.1]
GTnc
  R3O81_001065 [XUP40721.1]
  R3O81_000420 [XUP40606.1]
  R3O81_014205 (fragment) [XUP38972.1]
  R3O81_014195 [XUP38970.1]
  R3O81_003860 [XUP41232.1]
  R3O81_017065 [XUP39496.1]
  R3O81_012110 [XUP38586.1]
  R3O81_018235 [XUP39716.1]
PL8
  R3O81_019460 [XUP39945.1]
  R3O81_012090 [XUP38583.1]
PL33
  R3O81_006010 [XUP41634.1]
CE4
  R3O81_004870 [XUP41419.1]
CE9
  R3O81_018950 (NagA) [XUP39848.1]
  R3O81_017420 (NagA) [XUP39557.1]
CE11
  R3O81_008510 [XUP42090.1]
CE20
  R3O81_012755 [XUP38706.1]
CBM20+CBM20+GH77
  R3O81_000020 [XUP40531.1]
CBM32
  R3O81_022415 [XUP40490.1]
  R3O81_018880 [XUP39835.1]
  R3O81_007685 [XUP41937.1]
CBM48+GH13
  R3O81_015405 [XUP39191.1]
CBM50
  R3O81_000575 [XUP40636.1]
  R3O81_016015 [XUP39301.1]
CBM50+CBM50+CBM50
  R3O81_016805 [XUP39447.1]
CBM62
  R3O81_004750 [XUP41396.1]
CBM66+GH51
  R3O81_005940 [XUP41620.1]
CBM93+GH33
  neuraminidase [XUP38703.1]
CBM98+CBM48+GH13
  R3O81_019980 [XUP40043.1]
CBMnc
  R3O81_019155 [XUP42722.1]
  R3O81_013380 [XUP38820.1]
  R3O81_019150 [XUP39888.1]
  R3O81_018885 [XUP39836.1]
  R3O81_006395 [XUP41704.1]